EMBL GEMs Moraxella macacae 0408225: Tyrosine, Tryptophan, and Phenylalanine Metabolism
Organism: Moraxella macacae 0408225
19 reactions and 17 genes.
The model file names no subsystems; reactions are grouped by the subsystem or pathway that their identifiers have in BiGG, VMH, KEGG or MetaCyc, so a group may be only a fragment of its pathway.

reaction | equation | compartment | EC | gene rule | PMID
3-deoxy-D-arabino-heptulosonate 7-phosphate synthetase | D-Erythrose 4-phosphate + H2O + Phosphoenolpyruvate → 2-Dehydro-3-deoxy-D-arabino-heptonate 7-phosphate + Phosphate | cytosol | 2.5.1.54 | WP_009502194.1 | -
3-dehydroquinate synthase | 2-Dehydro-3-deoxy-D-arabino-heptonate 7-phosphate → 3-Dehydroquinate + Phosphate | cytosol | 4.2.3.4 | WP_009767264.1 | -
3-dehydroquinate dehydratase, irreversible | 3-Dehydroquinate → 3-Dehydroshikimate + H2O | cytosol | 4.2.1.10 | WP_009502029.1 | -
Shikimate dehydrogenase | 3-Dehydroshikimate + H+ + NADPH ⇌ NADP+ + Shikimate | cytosol | 1.1.1.282 | WP_009501410.1 | -
Shikimate kinase | ATP + Shikimate → ADP + H+ + Shikimate 5-phosphate | cytosol | 2.7.1.71 | WP_009767263.1 | -
3-phosphoshikimate 1-carboxyvinyltransferase | Phosphoenolpyruvate + Shikimate 5-phosphate ⇌ 5-O-(1-Carboxyvinyl)-3-phosphoshikimate + Phosphate | cytosol | 2.5.1.19 | - | -
Chorismate synthase | 5-O-(1-Carboxyvinyl)-3-phosphoshikimate → Chorismate + Phosphate | cytosol | 4.2.3.5 | WP_009502165.1 | -
Anthranilate synthase | Chorismate + L-Glutamine → Anthranilate + L-Glutamate + H+ + Pyruvate | cytosol | 4.1.3.27 | WP_009766918.1 or WP_009766919.1 or (WP_009502246.1 and WP_009766919.1) or (WP_009766918.1 and WP_009766919.1) | -
Anthranilate phosphoribosyltransferase | Anthranilate + 5-Phospho-alpha-D-ribose 1-diphosphate → Diphosphate + N-(5-Phospho-D-ribosyl)anthranilate | cytosol | 2.4.2.18 | WP_009502247.1 or WP_009766918.1 or WP_009766919.1 | -
Phosphoribosylanthranilate isomerase (irreversible) | N-(5-Phospho-D-ribosyl)anthranilate → 1-(2-Carboxyphenylamino)-1-deoxy-D-ribulose 5-phosphate | cytosol | 5.3.1.24 | WP_009501526.1 | -
Indole-3-glycerol-phosphate synthase | 1-(2-Carboxyphenylamino)-1-deoxy-D-ribulose 5-phosphate + H+ → C'-(3-Indolyl)-glycerol 3-phosphate + CO2 + H2O | cytosol | 4.1.1.48 | WP_009502249.1 | -
Tryptophan synthase (indoleglycerol phosphate) | C'-(3-Indolyl)-glycerol 3-phosphate + L-Serine → Glyceraldehyde 3-phosphate + H2O + L-Tryptophan | cytosol | 4.2.1.20 | WP_009501528.1 and WP_009501529.1 | -
Tryptophan synthase (indoleglycerol phosphate) | C'-(3-Indolyl)-glycerol 3-phosphate → Glyceraldehyde 3-phosphate + Indole | cytosol | 4.2.1.20 | WP_009501529.1 | -
Tryptophan synthase (indole) | Indole + L-Serine → H2O + L-Tryptophan | cytosol | 4.2.1.20 | WP_009501528.1 | -
Phenylalanine transaminase | 2-Oxoglutarate + L-Phenylalanine ⇌ L-Glutamate + Phenylpyruvate | cytosol | 2.6.1.9 | WP_009501893.1 or WP_040625373.1 | -
Tyrosine transaminase | 2-Oxoglutarate + L-Tyrosine ⇌ 3-(4-Hydroxyphenyl)pyruvate + L-Glutamate | cytosol | 2.6.1.1, 2.6.1.5, 2.6.1.57 | WP_009501893.1 | -
Chorismate mutase | Chorismate → Prephenate | cytosol | 5.4.99.5 | WP_009502212.1 | -
Prephenate dehydrogenase | NAD+ + Prephenate → 3-(4-Hydroxyphenyl)pyruvate + CO2 + NADH | cytosol | 1.3.1.12 | - | -
Prephenate dehydratase | H+ + Prephenate → CO2 + H2O + Phenylpyruvate | cytosol | 4.2.1.91 | WP_009502212.1 | -